EMBL GEMs Nitritalea halalkaliphila LW7: Exchange and demand reactions
Organism: Nitritalea halalkaliphila LW7
117 reactions.

Boundary reactions, extracellular space, both ways: (S)-Propane-1,2-diol; D-Glucose; H2O; Meso-2,6-Diaminoheptanedioate; H+; 2-Oxobutanoate; L-Leucine; 3-Hydroxypropanoate; 3-Methylbutanoic acid; 3-Oxoadipate; L-alanine-D-glutamate-meso-2,6-diaminoheptanedioate; 4-Hydroxy-L-threonine; Chloride; L-alanine-D-glutamate-meso-2,6-diaminoheptanedioate-D-alanine; 5-Methylthio-D-ribose; L-Arabinose; 4-Aminobutanoate; Acetaldehyde; Acetate; Choline; Phosphate; Adenosine; Ammonium; L-Malate; D-Alanyl-D-alanine; L-Asparagine; D-Alanine; L-Glutamine; Cys-Gly; Maltotriose; N-Acetyl-D-glucosamine(anhydrous)N-Acetylmuramic acid; D Arabinose; Fe3+; Ornithine; L-Aspartate; L-Phenylalanine; Potassium; L-Proline; Cellobiose; Methanol; Butyrate (n-C4:0); Calcium; Chorismate; Magnesium; Mn2+; Co2+; Zinc; Succinate; Formate; Cold adapted KDO(2)-lipid (A); Oxalate; CO2; Coenzyme A; Cu2+; O2; L-Glutamate; Cytidine; Deoxyadenosine; Decanoate (n-C10:0); Deoxycytidine; Deoxyuridine; Ethanolamine; Ethanol; H2; Fe2+; Enterochelin; Fe-enterobactin; Folate; Fumarate; Sn-Glycero-3-phosphoethanolamine; D-Galactose; Galactitol; Reduced glutathione; D-Gluconate; D-Glucuronate; Beta-1,3/1,4-glucan (Barley, n=6, Glc beta1->3,4 Glc); Beta-1,3/1,4-glucan (Barley, n=4, Glc beta1->3,4 Glc); Glycine betaine; Glycerol; Oxidized glutathione; Hydrogen peroxide; Guanine; Hydrogen sulfide; 4-Hydroxyphenylacetate; Taurine; L-Isoleucine; Myo-Inositol; KDO(2)-lipid IV(A); L-Lactate; Laminaribiose; Laminarin (n=30 repeat units, beta -1,3 glc); NMN; Nitrite; Nitrate; Uridine; Undecaprenyl diphosphate galactose-rhamnose-mannose-abequose-acetyl; Octanoate (n-C8:0); Phenylacetic acid; Propionate (n-C3:0); Putrescine; Pyruvate; Sulfate; Urate; L-Valine; Raffinose; Spermidine; Urea; Salmochelin-S4; L Sorbose; Sulfur; Thiamin; Thymidine; Toluene; Xanthosine.

Boundary reactions, cytosol, leaves the system: 5'-deoxyribose; Heme O; Siroheme.